Gluconeogenesis in Pontibacter akesuensis

Class: Carbohydrate biosynthesis. Proteins placed by automatic annotation (unreviewed entries).

Member: glucose-6-phosphate isomerase (EC 5.3.1.9). Genes: pgi (SAMN04487941_0416, A0A1I7FS18)
  alpha-D-glucose 6-phosphate = beta-D-fructose 6-phosphate [RHEA:11816]
Member: triose-phosphate isomerase (EC 5.3.1.1). Genes: tpiA (SAMN04487941_2309, A0A1I7ILV6)
  D-glyceraldehyde 3-phosphate = dihydroxyacetone phosphate [RHEA:18585]
Member: phosphoenolpyruvate carboxykinase (ATP) (EC 4.1.1.49). Genes: pckA (SAMN04487941_0754, A0A1I7G6B2)
  oxaloacetate + ATP = phosphoenolpyruvate + ADP + CO2 [RHEA:18617]
Member: pyruvate carboxylase (EC 6.4.1.1). Genes: SAMN04487941_0299 (A0A1I7FLH2)
  hydrogencarbonate + pyruvate + ATP = oxaloacetate + ADP + phosphate + H(+) [RHEA:20844]
